EMBL GEMs Stappia stellulata DSM 5886: Transport, Outer Membrane Porin
Organism: Stappia stellulata DSM 5886
84 reactions and 5 genes.
The model file names no subsystems; reactions are grouped by the subsystem or pathway that their identifiers have in BiGG, VMH, KEGG or MetaCyc, so a group may be only a fragment of its pathway.

1. D Glycerate 2 phosphate transport via diffusion extracellular to periplasm
   D-Glycerate 2-phosphate [extracellular space] <-> D-Glycerate 2-phosphate [periplasm]
   Genes: WP_029059752.1

2. 3 hydroxyphenylacetic acid transport via diffusion extracellular to periplasm
   3 Hydroxyphenylacetic acid [extracellular space] <-> 3 Hydroxyphenylacetic acid [periplasm]
   Genes: WP_029059752.1 or WP_037547634.1

3. 3 Phospho D glycerate transport via diffusion extracellular to periplasm
   3-Phospho-D-glycerate [extracellular space] <-> 3-Phospho-D-glycerate [periplasm]
   Genes: WP_029059752.1

4. Cisaconitat transport via diffusion extracellular to periplasm
   Cis-Aconitate [extracellular space] <-> Cis-Aconitate [periplasm]
   Genes: WP_029059752.1

5. Acetate transport via diffusion (extracellular to periplasm)
   Acetate [extracellular space] <-> Acetate [periplasm]
   Genes: WP_084650134.1

6. Agmatine transport via diffusion (extracellular to periplasm)
   Agmatine [extracellular space] <-> Agmatine [periplasm]

7. GlcNAc-anhMurNAc transport via diffusion (extracellular to periplasm)
   N-Acetyl-D-glucosamine(anhydrous)N-Acetylmuramic acid [extracellular space] <-> N-Acetyl-D-glucosamine(anhydrous)N-Acetylmuramic acid [periplasm]

8. L-arabinose transport via diffusion (extracellular to periplasm)
   L-Arabinose [extracellular space] <-> L-Arabinose [periplasm]

9. L-arginine transport via diffusion (extracellular to periplasm)
   L-Arginine [extracellular space] <-> L-Arginine [periplasm]

10. Arsenite transport via diffusion (extracellular to periplasm)
   Arsenite [extracellular space] <-> Arsenite [periplasm]

11. L-aspartate transport via diffusion (extracellular to periplasm)
   L-Aspartate [extracellular space] <-> L-Aspartate [periplasm]

12. Butanesulfonate transport via diffusion (extracellular to periplasm)
   Butanesulfonate [extracellular space] <-> Butanesulfonate [periplasm]
   Genes: WP_084650134.1

13. Butyrate transport via diffusion (extracellular to periplasm)
   Butyrate (n-C4:0) [extracellular space] <-> Butyrate (n-C4:0) [periplasm]
   Genes: WP_084650134.1

14. Calcium (Ca+2) transport via diffusion (extracellular to periplasm), EC 3.6.3.8
   Calcium [extracellular space] <-> Calcium [periplasm]
   Genes: WP_084650134.1

15. Cadmium (Cd+2) transport via diffusion (extracellular to periplasm)
   Cadmium [extracellular space] <-> Cadmium [periplasm]
   Genes: WP_084650134.1

16. Choline transport via diffusion (extracellular to periplasm)
   Choline [extracellular space] <-> Choline [periplasm]

17. Cellobiose transport transport via diffusion extracellular to periplasm
   Cellobiose [extracellular space] <-> Cellobiose [periplasm]
   Genes: WP_029059752.1 or WP_037547634.1

18. Cellobiose transport via permease
   Cellobiose [periplasm] -> Cellobiose [cytosol]

19. Chloride (Cl-1) transport via diffusion (extracellular to periplasm)
   Chloride [extracellular space] <-> Chloride [periplasm]
   Genes: WP_084650134.1

20. CO2 transport via diffusion (extracellular to periplasm)
   CO2 [extracellular space] <-> CO2 [periplasm]
   Genes: WP_084650134.1

21. Cobalt (Co+2) transport via diffusion (extracellular to periplasm)
   Co2+ [extracellular space] <-> Co2+ [periplasm]
   Genes: WP_084650134.1

22. Copper (Cu+2) transport via diffusion (extracellular to periplasm)
   Cu2+ [extracellular space] <-> Cu2+ [periplasm]
   Genes: WP_084650134.1

23. Copper (Cu+1) transport via diffusion (extracellular to periplasm)
   Cu+ [extracellular space] <-> Cu+ [periplasm]
   Genes: WP_084650134.1

24. D-Alanine transport via diffusion (extracellular to periplasm)
   D-Alanine [extracellular space] <-> D-Alanine [periplasm]

25. D-arabinose transport via diffusion (extracellular to periplasm)
   D Arabinose [extracellular space] <-> D Arabinose [periplasm]
   Genes: WP_029059752.1 or WP_037547634.1

26. Decanoate transport via diffusion (extracellular to periplasm)
   Decanoate (n-C10:0) [extracellular space] <-> Decanoate (n-C10:0) [periplasm]

27. Deoxyribose transport via diffusion extracellular to periplasm
   Deoxyribose [extracellular space] <-> Deoxyribose [periplasm]
   Genes: WP_029059752.1

28. Ethanol transport via diffusion (extracellular to periplasm)
   Ethanol [extracellular space] <-> Ethanol [periplasm]
   Genes: WP_084650134.1

29. Iron (II) transport via diffusion (extracellular to periplasm)
   Fe2+ [extracellular space] <-> Fe2+ [periplasm]
   Genes: WP_084650134.1

30. Iron (III) transport via diffusion (extracellular to periplasm)
   Fe3+ [extracellular space] <-> Fe3+ [periplasm]
   Genes: WP_084650134.1

31. Formamide transport via diffusion extracellular to periplasm
   Formamide [extracellular space] <-> Formamide [periplasm]
   Genes: WP_029059752.1

32. D-fructose transport via diffusion (extracellular to periplasm)
   D-Fructose [extracellular space] <-> D-Fructose [periplasm]

33. Glycero-3-phosphocholine transport via diffusion (extracellular to periplasm)
   Sn-Glycero-3-phosphocholine [extracellular space] <-> Sn-Glycero-3-phosphocholine [periplasm]

34. Glycero-3-phospho-1-inositol transport via diffusion (extracellular to periplasm)
   Sn-Glycero-3-phospho-1-inositol [extracellular space] <-> Sn-Glycero-3-phospho-1-inositol [periplasm]

35. Glycerophosphserine transport via diffusion (extracellular to periplasm)
   Glycerophosphoserine [extracellular space] <-> Glycerophosphoserine [periplasm]

36. L-galactonate transport via diffusion (extracellular to periplasm)
   L-Galactonate [extracellular space] <-> L-Galactonate [periplasm]

37. Glucose transport via diffusion (extracellular to periplasm)
   D-Glucose [extracellular space] <-> D-Glucose [periplasm]

38. D-glucuronat transport via diffusion (extracellular to periplasm)
   D-Glucuronate [extracellular space] <-> D-Glucuronate [periplasm]
   Genes: WP_084650134.1

39. Glycine betaine transport via diffusion (extracellular to periplasm)
   Glycine betaine [extracellular space] <-> Glycine betaine [periplasm]

40. Glycerol-2-phosphate transport via diffusion (extracellular to periplasm)
   Glycerol 2-phosphate [extracellular space] <-> Glycerol 2-phosphate [periplasm]

41. Glycerol transport via diffusion (extracellular to periplasm)
   Glycerol [extracellular space] <-> Glycerol [periplasm]
   Genes: WP_084650134.1

42. Glycine transport via diffusion (extracellular to periplasm)
   Glycine [extracellular space] <-> Glycine [periplasm]

43. Glutathione transport via diffusion (extracellular to periplasm)
   Reduced glutathione [extracellular space] <-> Reduced glutathione [periplasm]

44. H2O transport via diffusion (extracellular to periplasm)
   H2O [extracellular space] <-> H2O [periplasm]
   Genes: WP_029059422.1 or WP_037547299.1 or WP_084650134.1 (can also be spontaneous)

45. Hydrogen transport via diffusion (extracellular to periplasm)
   H2 [extracellular space] <-> H2 [periplasm]
   Genes: WP_084650134.1

46. L-histidine transport via diffusion (extracellular to periplasm)
   L-Histidine [extracellular space] <-> L-Histidine [periplasm]

47. Proton transport via diffusion (extracellular to periplasm)
   H+ [extracellular space] <-> H+ [periplasm]
   Genes: WP_084650134.1

48. Hypoxanthine transport via diffusion (extracellular to periplasm)
   Hypoxanthine [extracellular space] <-> Hypoxanthine [periplasm]
   Genes: WP_084650134.1

49. Citrate transport via diffusion extracellular to periplasm
   Isocitrate [extracellular space] <-> Isocitrate [periplasm]
   Genes: WP_029059752.1

50. L-isoleucine transport via diffusion (extracellular to periplasm)
   L-Isoleucine [extracellular space] <-> L-Isoleucine [periplasm]
   Genes: WP_084650134.1

51. Inositol transport via diffusion (extracellular to periplasm)
   Myo-Inositol [extracellular space] <-> Myo-Inositol [periplasm]

52. Potassium transport via diffusion (extracellular to periplasm)
   Potassium [extracellular space] <-> Potassium [periplasm]
   Genes: WP_084650134.1

53. L-leucine transport via diffusion (extracellular to periplasm)
   L-Leucine [extracellular space] <-> L-Leucine [periplasm]
   Genes: WP_084650134.1

54. L-lysine transport via diffusion (extracellular to periplasm)
   L-Lysine [extracellular space] <-> L-Lysine [periplasm]
   Genes: WP_084650134.1

55. Melibiose transport via diffusion (extracellular to periplasm)
   Melibiose [extracellular space] <-> Melibiose [periplasm]

56. Methanol transport via diffusion (extracellular to periplasm)
   Methanol [extracellular space] <-> Methanol [periplasm]
   Genes: WP_084650134.1

57. L-methionine transport via diffusion (extracellular to periplasm)
   L-Methionine [extracellular space] <-> L-Methionine [periplasm]

58. Magnesium (Mg+2) transport via diffusion (extracellular to periplasm)
   Magnesium [extracellular space] <-> Magnesium [periplasm]
   Genes: WP_084650134.1

59. Manganese (Mn+2) transport via diffusion (extracellular to periplasm)
   Mn2+ [extracellular space] <-> Mn2+ [periplasm]
   Genes: WP_084650134.1

60. Molybdate transport via diffusion (extracellular to periplasm)
   Molybdate [extracellular space] <-> Molybdate [periplasm]
   Genes: WP_084650134.1

61. Methanesulfonate transport via diffusion (extracellular to periplasm)
   Methanesulfonate [extracellular space] <-> Methanesulfonate [periplasm]
   Genes: WP_084650134.1

62. Sodium transport via diffusion (extracellular to periplasm)
   Sodium [extracellular space] <-> Sodium [periplasm]
   Genes: WP_084650134.1

63. Ammonia transport via diffusion (extracellular to periplasm)
   Ammonium [extracellular space] <-> Ammonium [periplasm]
   Genes: WP_084650134.1 (can also be spontaneous)

64. Nickel transport via diffusion (extracellular to periplasm)
   Nickel [extracellular space] <-> Nickel [periplasm]
   Genes: WP_084650134.1

65. Nitrite transport via diffusion (extracellular to periplasm)
   Nitrite [extracellular space] <-> Nitrite [periplasm]
   Genes: WP_084650134.1

66. Nitrate transport via diffusion (extracellular to periplasm)
   Nitrate [extracellular space] <-> Nitrate [periplasm]
   Genes: WP_084650134.1

67. Oxaloacetate transport via diffusion extracellular to periplasm, EC 5.3.2.2
   Oxaloacetate [extracellular space] <-> Oxaloacetate [periplasm]
   Genes: WP_029059752.1

68. Octanoate transport via diffusion (extracellular to periplasm)
   Octanoate (n-C8:0) [extracellular space] <-> Octanoate (n-C8:0) [periplasm]

69. Phosphate transport via diffusion (extracellular to periplasm)
   Phosphate [extracellular space] <-> Phosphate [periplasm]
   Genes: WP_084650134.1

70. Propanal transport via diffusion (extracellular to periplasm)
   Propanal [extracellular space] <-> Propanal [periplasm]

71. Propionate transport via diffusion
   Propionate (n-C3:0) [extracellular space] <-> Propionate (n-C3:0) [periplasm]
   Genes: WP_084650134.1

72. 3-phenylpropionate transport via diffusion (extracellular to periplasm)
   Phenylpropanoate [extracellular space] <-> Phenylpropanoate [periplasm]

73. L-Prolinylglycine transport via diffusion (extracellular to periplasm)
   L-Prolinylglycine [extracellular space] <-> L-Prolinylglycine [periplasm]

74. Pyruvate transport via diffusion (extracellular to periplasm)
   Pyruvate [extracellular space] <-> Pyruvate [periplasm]
   Genes: WP_084650134.1

75. Raffinose transport transport via diffusion extracellular to periplasm
   Raffinose [extracellular space] <-> Raffinose [periplasm]
   Genes: WP_029059752.1 or WP_037547634.1

76. Ribose transport via diffusion (extracellular to periplasm)
   D-Ribose [extracellular space] <-> D-Ribose [periplasm]

77. Sulfate transport via diffusion (extracellular to periplasm)
   Sulfate [extracellular space] <-> Sulfate [periplasm]
   Genes: WP_084650134.1

78. Succinate transport via diffusion (extracellular to periplasm)
   Succinate [extracellular space] <-> Succinate [periplasm]

79. D-tartrate transport via diffusion (extracellular to periplasm)
   D-tartrate [extracellular space] <-> D-tartrate [periplasm]

80. Tartrate transport via diffusion (extracellular to periplasm)
   L-tartrate [extracellular space] <-> L-tartrate [periplasm]

81. Tetrathionate transport via diffusion extracellular to periplasm
   Tetrathionate [extracellular space] <-> Tetrathionate [periplasm]
   Genes: WP_029059752.1

82. Thiosulfate transport via diffusion (extracellular to periplasm)
   Thiosulfate [extracellular space] <-> Thiosulfate [periplasm]
   Genes: WP_084650134.1

83. L-valine transport via diffusion (extracellular to periplasm)
   L-Valine [extracellular space] <-> L-Valine [periplasm]
   Genes: WP_084650134.1

84. Zinc (Zn+2) transport via diffusion (extracellular to periplasm)
   Zinc [extracellular space] <-> Zinc [periplasm]
   Genes: WP_084650134.1